L-arginine biosynthesis in Phytophthora rubi

Class: Amino-acid biosynthesis. Proteins placed by automatic annotation (unreviewed entries).

Sub-pathway: N(2)-acetyl-L-ornithine from L-glutamate
Step 1 of 4: amino-acid N-acetyltransferase (EC 2.3.1.1). Genes: PR003_g7287 (A0A6A4FKB5)
  L-glutamate + acetyl-CoA = N-acetyl-L-glutamate + CoA + H(+) [RHEA:24292]
Step 1 of 4: amino-acid N-acetyltransferase (EC 2.3.1.1); glutamate N-acetyltransferase (EC 2.3.1.35). Genes: PR003_g3522 (A0A6A4FPV0)
  L-glutamate + acetyl-CoA = N-acetyl-L-glutamate + CoA + H(+) [RHEA:24292]
  N(2)-acetyl-L-ornithine + L-glutamate = N-acetyl-L-glutamate + L-ornithine [RHEA:15349]
Step 2 of 4: acetylglutamate kinase (EC 2.7.2.8); N-acetyl-gamma-glutamyl-phosphate reductase (EC 1.2.1.38). Genes: PR003_g15616 (A0A6A3LBR0)
  N-acetyl-L-glutamate + ATP = N-acetyl-L-glutamyl 5-phosphate + ADP [RHEA:14629]
  N-acetyl-L-glutamate 5-semialdehyde + phosphate + NADP(+) = N-acetyl-L-glutamyl 5-phosphate + NADPH + H(+) [RHEA:21588]

Not placed at a step:
Other members. Genes: PR003_g22539 (A0A6A3P5U6), PR003_g17104 (A0A6A4EH89)
